ABC transporters - Primulina huaijiensis
KEGG pathway phua02010
Organism: Primulina huaijiensis (Eukaryotes > Plants > Eudicots > African violet family)
Projected from a reference pathway through KEGG orthologs, so not all of it need apply to this organism.
Only part of this genome's gene assignments is listed here.
Class: Environmental Information Processing > Membrane transport

## Genes
- 140968117: ATP-binding cassette, subfamily A (ABC1), member 3 [K05643]
- 140958633: ABC transporter B family member 9-like [K05658; EC 7.6.2.2]
- 140965237: putative multidrug resistance protein [K05658; EC 7.6.2.2]
- 140971753: ABC transporter B family member 1 [K05658; EC 7.6.2.2]
- 140974453: ABC transporter B family member 19 [K05658; EC 7.6.2.2]
- 140976134: ABC transporter B family member 15-like [K05658; EC 7.6.2.2]
- 140980945: ABC transporter B family member 21-like [K05658; EC 7.6.2.2]
- 140983090: ABC transporter B family member 20-like [K05658; EC 7.6.2.2]
- 140985990: ABC transporter B family member 1-like [K05658; EC 7.6.2.2]
- 140986204: ABC transporter B family member 11 [K05658; EC 7.6.2.2]
- 140987572: ABC transporter B family member 2-like isoform X1 [K05658; EC 7.6.2.2]
- 140991652: putative ABC transporter B family member 8 [K05658; EC 7.6.2.2]
- 140979448: ATP-binding cassette, subfamily B (MDR/TAP), member 7 [K05662]
- 140989726: ATP-binding cassette, subfamily C (CFTR/MRP), member 2 [K05666]
- 140957757: ATP-binding cassette, subfamily C (CFTR/MRP), member 10 [K05674]
- 140956267: ABC transporter G family member STR2-like [K05681]
- 140958582: ABC transporter G family member 1-like [K05681]
- 140960280: ABC transporter G family member 5 [K05681]
- 140960332: ABC transporter G family member 9-like [K05681]
- 140964326: ABC transporter G family member 11-like [K05681]
- 140970585: ABC transporter G family member 15-like isoform X1 [K05681]
- 140971151: ABC transporter G family member 6-like [K05681]
- 140972052: ABC transporter G family member STR-like [K05681]
- 140975430: ABC transporter G family member 11-like [K05681]
- 140977005: ABC transporter G family member 1-like [K05681]
- 140977815: ABC transporter G family member 9 [K05681]
- 140979625: ABC transporter G family member 15-like [K05681]
- 140979963: ABC transporter G family member 14-like [K05681]
- 140980671: ABC transporter G family member 7-like [K05681]
- 140980687: ABC transporter G family member 7-like [K05681]
- 140981200: ABC transporter G family member 14-like [K05681]
- 140984884: ABC transporter G family member 14-like [K05681]
- 140985206: ABC transporter G family member 26-like [K05681]
- 140985354: ABC transporter G family member 22-like isoform X1 [K05681]
- 140988645: ABC transporter G family member 14-like [K05681]
- 140989187: ABC transporter G family member 8 [K05681]
- 140959245: pleiotropic drug resistance protein 1-like [K08711]
- 140969315: pleiotropic drug resistance protein 1-like isoform X1 [K08711]
- 140976532: pleiotropic drug resistance protein 1-like [K08711]
- 140971004: ABC transporter D family member 1 isoform X1 [K25819; EC 7.6.2.4]
